Fatty acid biosynthesis in Sphingomonas abaci

Class: Lipid metabolism. Proteins placed by automatic annotation (unreviewed entries).

Member: enoyl-[acyl-carrier-protein] reductase (NADH) (EC 1.3.1.9). Genes: GGQ96_004130 (A0A7W7F238)
  a 2,3-saturated acyl-[ACP] + NAD(+) = a (2E)-enoyl-[ACP] + NADH + H(+) [RHEA:10240]
Member: beta-ketoacyl-[acyl-carrier-protein] synthase III (EC 2.3.1.180). Genes: fabH (GGQ96_000756, A0A7W7AI30)
  malonyl-[ACP] + acetyl-CoA + H(+) = 3-oxobutanoyl-[ACP] + CO2 + CoA [RHEA:12080]
Member: 3-oxoacyl-[acyl-carrier-protein] reductase (EC 1.1.1.100). Genes: GGQ96_001154 (A0A7W7AHB3)
  a (3R)-hydroxyacyl-[ACP] + NADP(+) = a 3-oxoacyl-[ACP] + NADPH + H(+) [RHEA:17397]
Member: beta-ketoacyl-[acyl-carrier-protein] synthase I (EC 2.3.1.41); beta-ketoacyl-[acyl-carrier-protein] synthase II (EC 2.3.1.179). Genes: GGQ96_001156 (A0A7W7AHP7)
  a fatty acyl-[ACP] + malonyl-[ACP] + H(+) = a 3-oxoacyl-[ACP] + holo-[ACP] + CO2 [RHEA:22836]
  (9Z)-hexadecenoyl-[ACP] + malonyl-[ACP] + H(+) = 3-oxo-(11Z)-octadecenoyl-[ACP] + holo-[ACP] + CO2 [RHEA:55040]
Other members. Genes: GGQ96_000015 (A0A7W7AF68), acpP (GGQ96_001155, A0A7W7AHD0)
